Organism: Malus domestica
Source: MapMan bin assignment (PLAZA 5.0)

Genes assigned to this bin (3):
- MD15G1394300
- MD08G1210400
- MD08G1217600

MapMan bin: Nutrient uptake > nitrogen assimilation > systemic nitrogen signalling > CEP-receptor kinase (CEPR)
Identifier: 25.1.1.2
Parent bin: Nutrient uptake > nitrogen assimilation > systemic nitrogen signalling
